ABC transporters - Cycloclasticus zancles
KEGG pathway cza02010
Organism: Cycloclasticus zancles (Prokaryotes > Bacteria > other Gammaproteobacteria > Cycloclasticus)
Derived from the reference map by orthology, which does not show that the pathway is active here.
Class: Environmental Information Processing > Membrane transport

[Interactions and regulation (reference wiring, genes placed by orthology)]
  Orthophosphate is linked to the complex of CYCME_2357 [pstB] + CYCME_2358 [pstA] + CYCME_2359 [pstC] + CYCME_2360 [pstS] (relation type not given).
  Tungstate is linked to the complex of CYCME_0779 [tupC] + CYCME_0780 [tupB] + CYCME_2445 [tupA]/CYCME_0781 [tupA] (relation type not given).
  Nitrate/Nitrite/Cyanate is linked to the complex of CYCME_1502 [nrtC] + CYCME_1501 [nrtB] + CYCME_1500 [nrtA] (relation type not given).
  Lipopolysaccharide is linked to the complex of CYCME_0446 [wzt] + CYCME_0445 [wzm] (relation type not given).
  Lipo-oligosaccharide is linked to the complex of CYCME_1088 [nodI] + CYCME_1089 [nodJ] (relation type not given).
  Lipoprotein is linked to the complex of CYCME_1740 [lolD] + CYCME_1741 [lolC_E_F] (relation type not given).
  Lipopolysaccharide is linked to the complex of CYCME_0815 [lptB] + CYCME_2245 [lptG] + CYCME_2246 [lptF] (relation type not given).
  Urea is linked to the complex of CYCME_0010 [urtE] + CYCME_0009 [urtD] + CYCME_0008 [urtC] + CYCME_0007 [urtB] + CYCME_0006 [urtA] (relation type not given).
  Phospholipid is linked to the complex of CYCME_0821 [mlaF] + CYCME_0822 [mlaE] + CYCME_0328 [mlaC] + CYCME_0823 [mlaD] + CYCME_0824 [mlaB] (relation type not given).

[Genes]
  CYCME_2445: ABC-type tungstate transport system, permease component [K05772]
  CYCME_0781: ABC-type tungstate transport system, periplasmic binding protein [K05772]
  CYCME_0780: ABC-type tungstate transport system, permease protein [K05773]
  CYCME_0779: ABC-type tungstate transport system, ATP-binding protein [K06857; EC 7.3.2.6]
  CYCME_1500: Nitrate ABC transporter substrate-binding protein [K15576]
  CYCME_1501: Nitrate ABC transporter permease [K15577]
  CYCME_1502: Nitrate ABC transporter ATP-binding protein [K15578; EC 7.3.2.4]
  CYCME_0328: ABC-type transport system involved in resistance to organic solvents, auxiliary component [K07323]
  CYCME_0823: ABC transporter, periplasmic component [K02067]
  CYCME_0822: ABC transporter, permease component [K02066]
  CYCME_0824: Anti-sigma-factor antagonist [K07122]
  CYCME_0821: ABC transporter, ATP-binding protein [K02065]
  CYCME_2360: Phosphate ABC transporter, periplasmic phosphate-binding protein PstS [K02040]
  CYCME_2359: Phosphate transporter permease subunit PstC [K02037]
  CYCME_2358: Phosphate transporter permease subunit PtsA [K02038]
  CYCME_2357: Phosphate ABC transporter ATP-binding protein PstB [K02036; EC 7.3.2.1]
  CYCME_0006: Urea ABC transporter, urea binding protein [K11959]
  CYCME_0007: Urea ABC transporter, permease protein UrtB [K11960]
  CYCME_0008: Urea ABC transporter, permease protein UrtC [K11961]
  CYCME_0009: Urea ABC transporter, ATPase protein UrtD [K11962]
  CYCME_0010: Urea ABC transporter, ATPase protein UrtE [K11963]
  CYCME_0445: ABC-type polysaccharide/polyol phosphate export systems, permease component [K09690]
  CYCME_0446: Teichoic-acid-transporting ATPase [K09691; EC 7.5.2.14]
  CYCME_1089: ABC-type multidrug transport system, permease component [K09694]
  CYCME_1088: ABC-type multidrug transport system, ATPase component [K09695]
  CYCME_1741: ABC-type transport system, involved in lipoprotein release, permease component [K09808]
  CYCME_1740: Lipoprotein ABC transporter ATP-binding protein LolD [K09810; EC 7.6.2.-]
  CYCME_2246: LPS export ABC transporter permease LptF [K07091]
  CYCME_2245: LPS export ABC transporter permease LptG [K11720]
  CYCME_0815: ABC transporter, ATP-binding protein [K06861; EC 7.5.2.5]
  CYCME_0644: Cell division protein [K09811]
  CYCME_0645: Cell division ATP-binding protein FtsE [K09812]
  CYCME_0685: Lipid A ABC exporter, fused ATPase and inner membrane subunits MsbA [K11085; EC 7.5.2.6]
  CYCME_0399: Type I secretion system ATPase [K12541]
